Flagellar assembly - Cognatishimia activa
KEGG pathway cact02040
Organism: Cognatishimia activa (Prokaryotes > Bacteria > Alphaproteobacteria > Cognatishimia)
Derived from the reference map by orthology, which does not show that the pathway is active here.
Only part of this genome's gene assignments is listed here.
Class: Cellular Processes > Cell motility

[Genes]
flgA (HZ995_06580): flagellar basal body P-ring formation protein FlgA [K02386]
HZ995_06660: flagellar basal body rod protein [K02387]
flgC (HZ995_06665): flagellar basal-body rod protein FlgC [K02388]
flgG (HZ995_06585): flagellar basal-body rod protein FlgG [K02392]
HZ995_06625: rod-binding protein [K02395]
flgK (HZ995_06605): flagellar hook-associated protein 1 [K02396]
flhA (HZ995_06685): flagellar biosynthesis protein FlhA [K02400]
HZ995_06640: flagellar protein [K02406]
HZ995_06670: flagellar hook-basal body complex protein FliE [K02408]
fliF (HZ995_06750): flagellar M-ring protein FliF [K02409]
fliG (HZ995_06770): flagellar motor switch protein FliG [K02410]
fliI (HZ995_06655): flagellum-specific ATP synthase [K02412; EC 7.4.2.8]
HZ995_06560: flagellar hook-length control protein FliK [K02414]
fliN (HZ995_06760): flagellar motor switch protein FliN [K02417]
fliP (HZ995_06765): flagellar biosynthesis protein FliP [K02419]
motA (HZ995_06525): chemotaxis protein MotA [K02556]
rpoD (HZ995_00150): RNA polymerase primary sigma factor [K03086]
